One subsystem of Path2Models BMID000000141435, a genome-scale metabolic model of Leishmania infantum JPCM5: 17 reactions and 10 genes.
The model assigns no subsystems; reactions are grouped by the KEGG pathway of their KEGG reaction, so a group may be only a fragment of its pathway. Arrows are two-way because the pipeline did not curate directions.

reaction | equation | compartment | EC | gene rule | PMID
R07486 | 2 H(+) + 5-dehydroavenasterol <-> avenasterol | intracellular | 1.14.21.6, 1.3.3.- | LINJ_23_1560 | -
5alpha-cholest-7-en-3beta-ol, NADH:oxygen 5-oxidoreductase | 2 H2O + cholesta-5,7-dien-3beta-ol + NAD(+) <-> H(+) + NADH(2-) + dioxygen + 5alpha-cholest-7-en-3beta-ol | intracellular | 1.14.21.6 | LINJ_23_1560 | -
5alpha-cholest-7-en-3beta-ol, NADPH:oxygen 5-oxidoreductase | 2 H2O + NADP(+) + cholesta-5,7-dien-3beta-ol <-> H(+) + dioxygen + NADPH + 5alpha-cholest-7-en-3beta-ol | intracellular | 1.14.21.6, 1.3.3.2 | LINJ_23_1560 | -
sterol,NADPH:oxygen oxidoreductase (14-methyl cleaving) | 4 H2O + formate + 3 NADP(+) + 4α-methyl-5α-ergosta-8,14,24(28)-trien-3β-ol <-> 2 H(+) + obtusifoliol + 3 dioxygen + 3 NADPH | intracellular | 1.14.13.70 | LINJ_11_1100 | -
Lanosterol,NADPH:oxygen oxidoreductase (14-methyl cleaving) | 2 H(+) + 3 dioxygen + lanosterol + 3 NADPH <-> 4,4-dimethyl-5alpha-cholesta-8,14,24-trien-3beta-ol + 4 H2O + formate + 3 NADP(+) | intracellular | 1.14.13.70 | LINJ_11_1100 | -
4,4-dimethyl-5a-cholesta-8,24-dien-3b-ol:NADP+ D14-oxidoreductase | H(+) + 4,4-dimethyl-5alpha-cholesta-8,14,24-trien-3beta-ol + NADPH <-> NADP(+) + 14-demethyllanosterol | intracellular | 1.3.1.70 | LINJ_32_2470 | -
ergosterol:NADP+ Delta24(24(1))-oxidoreductase | H(+) + ergosta-5,7,22,24(28)-tetraen-3beta-ol + NADPH <-> NADP(+) + ergosterol | intracellular | 1.3.1.71 | LINJ_33_0730 | -
5alpha-cholest-7-en-3beta-ol, NAD(P)H:oxygen 5-oxidoreductase | H(+) + ergosta-5,7,24(28)-trien-3beta-ol + NADPH <-> NADP(+) + episterol | intracellular | 1.14.21.6 | LINJ_23_1560 | -
R07497 | fecosterol <-> episterol | intracellular | - | LINJ_29_2250 | -
R07491 | episterol <-> ergosta-5,7,24(28)-trien-3beta-ol | intracellular | 1.14.21.6 | LINJ_23_1560 | -
R07483 | H(+) + NADPH + 4α-methyl-5α-ergosta-8,14,24(28)-trien-3β-ol <-> NADP(+) + 4α-methyl-5α-ergosta-8,24-dien-3β-ol | intracellular | 1.3.1.70 | LINJ_32_2470 | -
presqualene-diphosphate diphosphate-lyase (reducing, squalene-forming) | H(+) + presqualene diphosphate + NADPH <-> diphosphate(3-) + squalene + NADP(+) | intracellular | 1.3.1.-, 1.3.1.96, 2.5.1.21 | LINJ_31_3050 | -
squalene,NADPH:oxygen oxidoreductase (2,3-epoxidizing) | H(+) + squalene + dioxygen + NADPH <-> (S)-2,3-epoxysqualene + H2O + NADP(+) | intracellular | 1.14.13.132, 1.14.99.7 | LINJ_13_1360 | -
(S)-2,3-Epoxysqualene mutase (cyclizing, lanosterol-forming) | (S)-2,3-epoxysqualene <-> lanosterol | intracellular | 5.4.99.7 | LINJ_06_0670 | -
farnesyl-diphosphate:farnesyl-diphosphate farnesyltransferase | 2 Farnesyl diphosphate <-> diphosphate(3-) + presqualene diphosphate | intracellular | 2.5.1.-, 2.5.1.103, 2.5.1.21, 2.5.1.96 | LINJ_31_3050 | -
R07481 | H(+) + S-adenosyl-L-homocysteine + 24-methylenecycloartanol <-> cycloartenol + S-adenosyl-L-methionine | intracellular | 2.1.1.41 | LINJ_36_2510 or LINJ_36_2520 | -
S-Adenosyl-L-methionine:zymosterol C-methyltransferase | H(+) + fecosterol + S-adenosyl-L-homocysteine <-> S-adenosyl-L-methionine + zymosterol | intracellular | 2.1.1.41 | LINJ_36_2510 or LINJ_36_2520 | -

Subsystem: Steroid biosynthesis